MapMan bin: Protein biosynthesis > organelle machinery > plastidial ribosome > small ribosomal subunit proteome > component psRPS17
Species: Cucumis sativus L.
Database: MapMan bin assignment (PLAZA 5.0)
Identifier: 17.7.2.2.17
Parent bin: Protein biosynthesis > organelle machinery > plastidial ribosome > small ribosomal subunit proteome

Genes assigned to this bin (1):
- CsaV3_7G033420
